A KEGG organism pathway
Organism: Micromonas pusilla (Eukaryotes > Plants > Green algae > Mamiellophyceae)
The steps and any description are KEGG's general ones. This genome's genes are matched to them by orthology.

Reaction sequence 1 (genes listed for only part of it):
1. (6Z,9Z,12Z,15Z,18Z,21Z)-Tetracosahexaenoyl-CoA => (2E,6Z,9Z,12Z,15Z,18Z,21Z)-Tetracosaheptaenoyl-CoA. (6Z,9Z,12Z,15Z,18Z,21Z)-Tetracosahexaenoyl-CoA + Oxygen <=> (2E,6Z,9Z,12Z,15Z,18Z,21Z)-Tetracosaheptaenoyl-CoA + Hydrogen peroxide (R07934, EC 1.3.3.6). Catalysed by acyl-CoA oxidase: MICPUCDRAFT_31340, MICPUCDRAFT_50689.
2. (2E,6Z,9Z,12Z,15Z,18Z,21Z)-Tetracosaheptaenoyl-CoA => (3R,6Z,9Z,12Z,15Z,18Z,21Z)-3-Hydroxytetracosahexaenoyl-CoA. Reaction R07935. No gene is listed for this step.
3. (3R,6Z,9Z,12Z,15Z,18Z,21Z)-3-Hydroxytetracosahexaenoyl-CoA => (6Z,9Z,12Z,15Z,18Z,21Z)-3-Oxotetracosahexaenoyl-CoA. Reaction R07936. No gene is listed for this step.
4. (6Z,9Z,12Z,15Z,18Z,21Z)-3-Oxotetracosahexaenoyl-CoA => (4Z,7Z,10Z,13Z,16Z,19Z)-Docosahexaenoyl-CoA. (4Z,7Z,10Z,13Z,16Z,19Z)-Docosahexaenoyl-CoA + Acetyl-CoA <=> CoA + (6Z,9Z,12Z,15Z,18Z,21Z)-3-Oxotetracosahexaenoyl-CoA (R07937, EC 2.3.1.16). Catalysed by acetyl-CoA acyltransferase 1: MICPUCDRAFT_44754.
5. New starting compound: (6Z,9Z,12Z,15Z,18Z)-Tetracosapentaenoyl-CoA => (2E,6Z,9Z,12Z,15Z,18Z)-Tetracosahexaenoyl-CoA. (6Z,9Z,12Z,15Z,18Z)-Tetracosapentaenoyl-CoA + Oxygen <=> (2E,6Z,9Z,12Z,15Z,18Z)-Tetracosahexaenoyl-CoA + Hydrogen peroxide (R07950, EC 1.3.3.6). Catalysed by acyl-CoA oxidase: MICPUCDRAFT_31340, MICPUCDRAFT_50689.
6. (2E,6Z,9Z,12Z,15Z,18Z)-Tetracosahexaenoyl-CoA => (3R,6Z,9Z,12Z,15Z,18Z)-3-Hydroxytetracosapentaenoyl-CoA. Reaction R07951. No gene is listed for this step.
7. (3R,6Z,9Z,12Z,15Z,18Z)-3-Hydroxytetracosapentaenoyl-CoA => (6Z,9Z,12Z,15Z,18Z)-3-Oxotetracosapentaenoyl-CoA. Reaction R07952. No gene is listed for this step.
8. (6Z,9Z,12Z,15Z,18Z)-3-Oxotetracosapentaenoyl-CoA => (4Z,7Z,10Z,13Z,16Z)-Docosapentaenoyl-CoA. (4Z,7Z,10Z,13Z,16Z)-Docosapentaenoyl-CoA + Acetyl-CoA <=> CoA + (6Z,9Z,12Z,15Z,18Z)-3-Oxotetracosapentaenoyl-CoA (R07953, EC 2.3.1.16). Catalysed by acetyl-CoA acyltransferase 1: MICPUCDRAFT_44754.

Further reactions:
Octadecanoyl-[acyl-carrier protein] => Oleoyl-[acyl-carrier protein]. Octadecanoyl-[acyl-carrier protein] + 2 Reduced ferredoxin + Oxygen + 2 H+ <=> Oleoyl-[acyl-carrier protein] + 2 Oxidized ferredoxin + 2 H2O (R03370, EC 1.14.19.2). Catalysed by acyl-[acyl-carrier protein] desaturase: MICPUCDRAFT_45722.
3-Hydroxyoctadecanoyl-CoA => (2E)-Octadecenoyl-CoA. 3-Hydroxyoctadecanoyl-CoA <=> (2E)-Octadecenoyl-CoA + H2O (R07760, EC 4.2.1.134). Catalysed by very-long-chain (3R)-3-hydroxyacyl-CoA dehydratase: MICPUCDRAFT_44656, MICPUCDRAFT_58952.
NADPH + H+ + (2E)-Octadecenoyl-CoA => Stearoyl-CoA. (2E)-Octadecenoyl-CoA + NADPH + H+ <=> Stearoyl-CoA + NADP+ (R07761, EC 1.3.1.93). Catalysed by very-long-chain enoyl-CoA reductase: MICPUCDRAFT_49391.
Stearoyl-CoA => Oleoyl-CoA. Stearoyl-CoA + 2 Ferrocytochrome b5 + Oxygen + 2 H+ <=> Oleoyl-CoA + 2 Ferricytochrome b5 + 2 H2O (R02222, EC 1.14.19.1). Catalysed by stearoyl-CoA desaturase (Delta-9 desaturase): MICPUCDRAFT_4458.
Linoleoyl-CoA => gamma-Linolenoyl-CoA. Linoleoyl-CoA + 2 Ferrocytochrome b5 + Oxygen + 2 H+ <=> gamma-Linolenoyl-CoA + 2 Ferricytochrome b5 + 2 H2O (R03814, EC 1.14.19.3). Catalysed by acyl-CoA 6-desaturase (Delta-6 desaturase): MICPUCDRAFT_32578.
(9Z,12Z,15Z)-Octadecatrienoyl-CoA => (6Z,9Z,12Z,15Z)-Octadecatetraenoyl-CoA. (9Z,12Z,15Z)-Octadecatrienoyl-CoA + 2 Ferrocytochrome b5 + Oxygen + 2 H+ <=> (6Z,9Z,12Z,15Z)-Octadecatetraenoyl-CoA + 2 Ferricytochrome b5 + 2 H2O (R07933, EC 1.14.19.3). Catalysed by acyl-CoA 6-desaturase (Delta-6 desaturase): MICPUCDRAFT_32578.
Oleoyl-CoA => (6Z,9Z)-Octadecadienoyl-CoA. Oleoyl-CoA + 2 Ferrocytochrome b5 + Oxygen + 2 H+ <=> (6Z,9Z)-Octadecadienoyl-CoA + 2 Ferricytochrome b5 + 2 H2O (R12167, EC 1.14.19.3). Catalysed by acyl-CoA 6-desaturase (Delta-6 desaturase): MICPUCDRAFT_32578.
(9Z,12Z,15Z,18Z,21Z)-Tetracosapentaenoyl-CoA => (6Z,9Z,12Z,15Z,18Z,21Z)-Tetracosahexaenoyl-CoA. (9Z,12Z,15Z,18Z,21Z)-Tetracosapentaenoyl-CoA + 2 Ferrocytochrome b5 + Oxygen + 2 H+ <=> (6Z,9Z,12Z,15Z,18Z,21Z)-Tetracosahexaenoyl-CoA + 2 Ferricytochrome b5 + 2 H2O (R11110, EC 1.14.19.3). Catalysed by acyl-CoA 6-desaturase (Delta-6 desaturase): MICPUCDRAFT_32578.
(9Z,12Z,15Z,18Z)-Tetracosatetraenoyl-CoA => (6Z,9Z,12Z,15Z,18Z)-Tetracosapentaenoyl-CoA. (9Z,12Z,15Z,18Z)-Tetracosatetraenoyl-CoA + 2 Ferrocytochrome b5 + Oxygen + 2 H+ <=> (6Z,9Z,12Z,15Z,18Z)-Tetracosapentaenoyl-CoA + 2 Ferricytochrome b5 + 2 H2O (R11111, EC 1.14.19.3). Catalysed by acyl-CoA 6-desaturase (Delta-6 desaturase): MICPUCDRAFT_32578.
Icosenoyl-CoA => (8Z,11Z)-Icosadienoyl-CoA. Icosenoyl-CoA + 2 Ferrocytochrome b5 + Oxygen + 2 H+ <=> (8Z,11Z)-Icosadienoyl-CoA + 2 Ferricytochrome b5 + 2 H2O (R12168, EC 1.14.19.3). Catalysed by acyl-CoA 6-desaturase (Delta-6 desaturase): MICPUCDRAFT_32578.
(11Z,14Z,17Z)-Icosatrienoyl-CoA => (8Z,11Z,14Z,17Z)-Icosatetraenoyl-CoA. (11Z,14Z,17Z)-Icosatrienoyl-CoA + 2 Ferrocytochrome b5 + Oxygen + 2 H+ <=> (8Z,11Z,14Z,17Z)-Icosatetraenoyl-CoA + 2 Ferricytochrome b5 + 2 H2O (R12170, EC 1.14.19.3). Catalysed by acyl-CoA 6-desaturase (Delta-6 desaturase): MICPUCDRAFT_32578.
(11Z,14Z)-Icosadienoyl-CoA => 8,11,14-Eicosatrienoyl-CoA. (11Z,14Z)-Icosadienoyl-CoA + 2 Ferrocytochrome b5 + Oxygen + 2 H+ <=> 8,11,14-Eicosatrienoyl-CoA + 2 Ferricytochrome b5 + 2 H2O (R12171, EC 1.14.19.3). Catalysed by acyl-CoA 6-desaturase (Delta-6 desaturase): MICPUCDRAFT_32578.
Palmitoyl-CoA => Sapienoyl-CoA. Palmitoyl-CoA + 2 Ferrocytochrome b5 + Oxygen + 2 H+ <=> Sapienoyl-CoA + 2 Ferricytochrome b5 + 2 H2O (R12172, EC 1.14.19.3). Catalysed by acyl-CoA 6-desaturase (Delta-6 desaturase): MICPUCDRAFT_32578.
Palmitoyl-CoA => Palmitoleoyl-CoA. Palmitoyl-CoA + 2 Ferrocytochrome b5 + Oxygen + 2 H+ <=> Palmitoleoyl-CoA + 2 Ferricytochrome b5 + 2 H2O (R12173, EC 1.14.19.1). Catalysed by stearoyl-CoA desaturase (Delta-9 desaturase): MICPUCDRAFT_4458.

Other genes on the map:
MICPUCDRAFT_40609: uncharacterized protein [K10249; EC 2.3.1.199]
MICPUCDRAFT_6532: uncharacterized protein [K10249; EC 2.3.1.199]

This pathway is Biosynthesis of unsaturated fatty acids - Micromonas pusilla.
KEGG pathway mpp01040
Class: Metabolism > Lipid metabolism
